CHRNA2: predicted functional interactions
Reactome functional interaction network. Organism: Homo sapiens.

CHRNA2 has a predicted functional interaction (classifier score) with CHRNA3 (0.90), CHRNA5 (0.89), CHRNB2 (0.95).